# Folate biosynthesis - Alcaligenes aquatilis
KEGG pathway aaqu00790
Organism: Alcaligenes aquatilis (Prokaryotes > Bacteria > Betaproteobacteria > Alcaligenes)
Genes are placed on KEGG's reference pathway by orthology. The organism may not use every step.
Only part of this genome's gene assignments is listed here.
Class: Metabolism > Metabolism of cofactors and vitamins

## Molybdenum cofactor biosynthesis, GTP => molybdenum cofactor (module M00880, complete in this genome)
Step 1: GTP => (8S)-3',8-Cyclo-7,8-dihydroguanosine 5'-triphosphate. GTP + S-Adenosyl-L-methionine + Reduced acceptor <=> (8S)-3',8-Cyclo-7,8-dihydroguanosine 5'-triphosphate + 5'-Deoxyadenosine + L-Methionine + Acceptor (R09394, EC 4.1.99.22). Catalysed by GTP 3',8-cyclase: moaA (D3M96_04095).
Step 2: (8S)-3',8-Cyclo-7,8-dihydroguanosine 5'-triphosphate => Precursor Z. (8S)-3',8-Cyclo-7,8-dihydroguanosine 5'-triphosphate + H2O <=> Precursor Z + Diphosphate (R11372, EC 4.6.1.17). Catalysed by cyclic pyranopterin monophosphate synthase: moaC (D3M96_04125).
Step 3: Precursor Z => Molybdopterin. Precursor Z + 2 Thiocarboxy-[sulfur-carrier protein] <=> Molybdopterin + 2 Sulfur-carrier protein (R09395, EC 2.8.1.12). Catalysed by molybdopterin synthase catalytic subunit: D3M96_04115.
Step 4: Molybdopterin => Adenylated molybdopterin. ATP + Molybdopterin <=> Diphosphate + Adenylated molybdopterin (R09726, EC 2.7.7.75). Catalysed by molybdopterin adenylyltransferase: moaB (D3M96_04110); molybdopterin adenylyltransferase: D3M96_04465.
Step 5: Adenylated molybdopterin => Molybdoenzyme molybdenum cofactor. Adenylated molybdopterin + Molybdate <=> Molybdoenzyme molybdenum cofactor + AMP + H2O (R09735, EC 2.10.1.1). Catalysed by molybdopterin molybdotransferase: D3M96_04105.

## Tetrahydrofolate biosynthesis, GTP => THF (module M00126, partly present)
Step 1: GTP => Formamidopyrimidine nucleoside triphosphate. GTP + H2O <=> Formamidopyrimidine nucleoside triphosphate (R00428, EC 3.5.4.16). Catalysed by GTP cyclohydrolase IB: D3M96_06740, D3M96_09205.
Step 2: Formamidopyrimidine nucleoside triphosphate => 2,5-Diaminopyrimidine nucleoside triphosphate. Formamidopyrimidine nucleoside triphosphate + H2O <=> 2,5-Diaminopyrimidine nucleoside triphosphate + Formate (R05046, EC 3.5.4.16). Catalysed by GTP cyclohydrolase IB: D3M96_06740, D3M96_09205.
Step 3: 2,5-Diaminopyrimidine nucleoside triphosphate <=> 2,5-Diamino-6-(5'-triphosphoryl-3',4'-trihydroxy-2'-oxopentyl)-amino-4-oxopyrimidine (R05048, EC 3.5.4.16). Catalysed by GTP cyclohydrolase IB: D3M96_06740, D3M96_09205.
Step 4: 2,5-Diamino-6-(5'-triphosphoryl-3',4'-trihydroxy-2'-oxopentyl)-amino-4-oxopyrimidine => 7,8-Dihydroneopterin 3'-triphosphate. 7,8-Dihydroneopterin 3'-triphosphate + H2O <=> 2,5-Diamino-6-(5'-triphosphoryl-3',4'-trihydroxy-2'-oxopentyl)-amino-4-oxopyrimidine (R04639, EC 3.5.4.16). Catalysed by GTP cyclohydrolase IB: D3M96_06740, D3M96_09205.
Step 5: 7,8-Dihydroneopterin 3'-triphosphate => Dihydroneopterin phosphate. Reaction R04638.
Step 6: Dihydroneopterin phosphate => 7,8-Dihydroneopterin. Reaction R04621.
Step 7: 7,8-Dihydroneopterin => 6-(Hydroxymethyl)-7,8-dihydropterin. 7,8-Dihydroneopterin <=> Glycolaldehyde + 6-(Hydroxymethyl)-7,8-dihydropterin (R03504, EC 4.1.2.25). Catalysed by 7,8-dihydroneopterin aldolase/epimerase/oxygenase: folB (D3M96_17820).
Step 8: 6-(Hydroxymethyl)-7,8-dihydropterin => 6-Hydroxymethyl-7,8-dihydropterin diphosphate. ATP + 6-(Hydroxymethyl)-7,8-dihydropterin <=> AMP + 6-Hydroxymethyl-7,8-dihydropterin diphosphate (R03503, EC 2.7.6.3). Catalysed by 2-amino-4-hydroxy-6-hydroxymethyldihydropteridine diphosphokinase: folK (D3M96_04930).
Step 9: From the product of step 7: 6-(Hydroxymethyl)-7,8-dihydropterin => Dihydropteroate. 6-(Hydroxymethyl)-7,8-dihydropterin + 4-Aminobenzoate <=> Dihydropteroate + H2O (R03066, EC 2.5.1.15). Catalysed by dihydropteroate synthase: folP (D3M96_05245).
Step 10: From the product of step 8: 6-Hydroxymethyl-7,8-dihydropterin diphosphate => Dihydropteroate. 6-Hydroxymethyl-7,8-dihydropterin diphosphate + 4-Aminobenzoate <=> Diphosphate + Dihydropteroate (R03067, EC 2.5.1.15). Catalysed by dihydropteroate synthase: folP.
Step 11: Dihydropteroate => Dihydrofolate. ATP + Dihydropteroate + L-Glutamate <=> ADP + Orthophosphate + Dihydrofolate (R02237, EC 6.3.2.12, 6.3.2.17). Catalysed by dihydrofolate synthase / folylpolyglutamate synthase: D3M96_11135.
Step 12: Dihydrofolate <=> Tetrahydrofolate. Tetrahydrofolate + NAD+ <=> Dihydrofolate + NADH + H+ (R00936, EC 1.5.1.3). Catalysed by dihydrofolate reductase: D3M96_03610. Alternatively: Tetrahydrofolate + NADP+ <=> Dihydrofolate + NADPH + H+ (R00939, EC 1.5.1.3). Catalysed by dihydrofolate reductase: D3M96_03610.

## PreQ1 biosynthesis, GTP => 7-Aminomethyl-7-deazaguanine (module M00988, partly present)
Step 1: GTP => Formamidopyrimidine nucleoside triphosphate. Reaction R00428 (D3M96_06740, D3M96_09205), as in step 1 of module M00126.
Step 2: Formamidopyrimidine nucleoside triphosphate => 2,5-Diaminopyrimidine nucleoside triphosphate. Reaction R05046 (D3M96_06740, D3M96_09205), as in step 2 of module M00126.
Step 3: 2,5-Diaminopyrimidine nucleoside triphosphate => 2,5-Diamino-6-(5'-triphosphoryl-3',4'-trihydroxy-2'-oxopentyl)-amino-4-oxopyrimidine. Reaction R05048 (D3M96_06740, D3M96_09205), as in step 3 of module M00126.
Step 4: 2,5-Diamino-6-(5'-triphosphoryl-3',4'-trihydroxy-2'-oxopentyl)-amino-4-oxopyrimidine => 7,8-Dihydroneopterin 3'-triphosphate. Reaction R04639 (D3M96_06740, D3M96_09205), as in step 4 of module M00126.
Step 5: 7,8-Dihydroneopterin 3'-triphosphate => 6-Carboxy-5,6,7,8-tetrahydropterin. Reaction R09959.
Step 6: 6-Carboxy-5,6,7,8-tetrahydropterin => 7-Carboxy-7-carbaguanine. Reaction R10002.
Step 7: 7-Carboxy-7-carbaguanine => 7-Cyano-7-carbaguanine. 2 ATP + Ammonia + 7-Carboxy-7-carbaguanine <=> 2 AMP + 2 Diphosphate + 7-Cyano-7-carbaguanine (R09978, EC 6.3.4.20). Catalysed by 7-cyano-7-deazaguanine synthase: queC (D3M96_14930).
Step 8: 7-Cyano-7-carbaguanine => 7-Aminomethyl-7-carbaguanine. 7-Aminomethyl-7-carbaguanine + 2 NADP+ <=> 7-Cyano-7-carbaguanine + 2 NADPH + 2 H+ (R07605, EC 1.7.1.13). Catalysed by 7-cyano-7-deazaguanine reductase: queF (D3M96_12635).

## Further reactions
* GTP => 2,5-Diamino-6-(5-phospho-D-ribosylamino)pyrimidin-4(3H)-one. GTP + 4 H2O <=> Formate + 2,5-Diamino-6-(5-phospho-D-ribosylamino)pyrimidin-4(3H)-one + 2 Orthophosphate (R00425, EC 3.5.4.25). Catalysed by GTP cyclohydrolase II: ribA (D3M96_13080); 3,4-dihydroxy 2-butanone 4-phosphate synthase / GTP cyclohydrolase II: ribB (D3M96_15815).
* 7,8-Dihydroneopterin => 7,8-Dihydroxanthopterin. 7,8-Dihydroneopterin + Oxygen <=> 7,8-Dihydroxanthopterin + Formate + Glycolaldehyde (R11037, EC 1.13.11.81). Catalysed by 7,8-dihydroneopterin aldolase/epimerase/oxygenase: folB.
* 7,8-Dihydroneopterin <=> 7,8-Dihydromonapterin (R11073, EC 5.1.99.8). Catalysed by 7,8-dihydroneopterin aldolase/epimerase/oxygenase: folB.
* Dihydrofolate <=> Folate. Dihydrofolate + NAD+ <=> Folate + NADH + H+ (R02235, EC 1.5.1.3). Catalysed by dihydrofolate reductase: D3M96_03610.
* Folate => Tetrahydrofolate. Tetrahydrofolate + 2 NAD+ <=> Folate + 2 NADH + 2 H+ (R00937, EC 1.5.1.3). Catalysed by dihydrofolate reductase: D3M96_03610.
* Tetrahydrofolate <=> THF-L-glutamate. ATP + Tetrahydrofolate + L-Glutamate <=> ADP + Orthophosphate + THF-L-glutamate (R00942, EC 6.3.2.17). Catalysed by dihydrofolate synthase / folylpolyglutamate synthase: D3M96_11135.
* Folate => Tetrahydrofolate. Tetrahydrofolate + 2 NADP+ <=> Folate + 2 NADPH + 2 H+ (R00940, EC 1.5.1.3). Catalysed by dihydrofolate reductase: D3M96_03610.
* Dihydrofolate <=> Folate. Dihydrofolate + NADP+ <=> Folate + NADPH + H+ (R02236, EC 1.5.1.3). Catalysed by dihydrofolate reductase: D3M96_03610.
* 7,8-Dihydrobiopterin => Tetrahydrobiopterin. Tetrahydrobiopterin + NADP+ <=> 7,8-Dihydrobiopterin + NADPH + H+ (R11765, EC 1.5.1.3). Catalysed by dihydrofolate reductase: D3M96_03610.
* Molybdoenzyme molybdenum cofactor => Guanylyl molybdenum cofactor. Molybdoenzyme molybdenum cofactor + GTP <=> Guanylyl molybdenum cofactor + Diphosphate (R11581, EC 2.7.7.77). Catalysed by molybdenum cofactor guanylyltransferase: mobA (D3M96_04100).
* Molybdoenzyme molybdenum cofactor => Cytidylyl molybdenum cofactor. Molybdoenzyme molybdenum cofactor + CTP <=> Cytidylyl molybdenum cofactor + Diphosphate (R11582, EC 2.7.7.76). Catalysed by molybdenum cofactor cytidylyltransferase: D3M96_15880.
* Chorismate => 4-Amino-4-deoxychorismate. Chorismate + L-Glutamine <=> 4-Amino-4-deoxychorismate + L-Glutamate (R01716, EC 2.6.1.85). Catalysed by para-aminobenzoate synthetase component I: pabB (D3M96_04555).
* 4-Amino-4-deoxychorismate => 4-Aminobenzoate. 4-Amino-4-deoxychorismate <=> 4-Aminobenzoate + Pyruvate (R05553, EC 4.1.3.38). Catalysed by 4-amino-4-deoxychorismate lyase: D3M96_04550.
* THF-polyglutamate <=> THF-polyglutamate. ATP + THF-polyglutamate(n) + L-Glutamate <=> ADP + Orthophosphate + THF-polyglutamate(n+1) (R04241, EC 6.3.2.17). Catalysed by dihydrofolate synthase / folylpolyglutamate synthase: D3M96_11135.

## Modules complete in this genome
* Molybdenum cofactor biosynthesis, GTP => molybdenum cofactor (M00880)
